Organism: Brachypodium distachyon
Source: PlantRegMap
Method: promoter scan with the factor's binding motif, no further support

Genes with the motif in their promoter (263):
Bradi1g35736 Bradi3g41920 Bradi2g11878 Bradi2g31880 Bradi3g13393 Bradi3g52870 Bradi1g00678 Bradi1g72280 Bradi1g38700 Bradi2g20340 Bradi4g10652 Bradi1g57702 Bradi1g72086 Bradi1g12780 Bradi4g17381 Bradi5g21447 Bradi1g18565 Bradi2g31240 Bradi4g07160 Bradi1g46382 Bradi1g48090 Bradi3g13990 Bradi1g78926 Bradi1g61610 Bradi3g00757
Bradi3g18633 Bradi1g07222 Bradi5g22721 Bradi1g77500 Bradi1g47672 Bradi3g20512 Bradi5g22223 Bradi5g12697 Bradi1g42462 Bradi4g02260 Bradi1g60990 Bradi4g33181 Bradi4g28380 Bradi1g44920 Bradi1g58251 Bradi4g16830 Bradi3g57311 Bradi1g60556 Bradi5g02130 Bradi4g10940 Bradi2g14610 Bradi2g04190 Bradi3g53880 Bradi1g08521 Bradi1g02071
Bradi3g04227 Bradi1g70526 Bradi5g00447 Bradi1g00361 Bradi2g13670 Bradi3g39490 Bradi1g69760 Bradi3g57970 Bradi1g66440 Bradi4g23625 Bradi4g21741 Bradi5g23000 Bradi4g01410 Bradi3g19770 Bradi3g10411 Bradi1g69917 Bradi5g13490 Bradi4g04658 Bradi4g16893 Bradi2g27286 Bradi4g28680 Bradi4g24060 Bradi4g16230 Bradi3g14310 Bradi2g31140
Bradi3g40596 Bradi2g45870 Bradi3g47390 Bradi4g24205 Bradi1g44460 Bradi5g13940 Bradi1g77495 Bradi3g20207 Bradi4g13587 Bradi1g60106 Bradi3g00767 Bradi2g49760 Bradi3g56540 Bradi4g03285 Bradi1g58255 Bradi2g12030 Bradi3g35050 Bradi2g46427 Bradi3g45480 Bradi4g06310 Bradi3g21471 Bradi3g39040 Bradi1g77806 Bradi1g48666 Bradi4g12200
Bradi1g30610 Bradi5g23135 Bradi1g77415 Bradi4g01310 Bradi1g25130 Bradi1g62130 Bradi1g58151 Bradi3g07150 Bradi3g60027 Bradi1g00300 Bradi4g12590 Bradi4g41840 Bradi1g21110 Bradi1g14650 Bradi3g00250 Bradi3g22887 Bradi3g57305 Bradi3g50635 Bradi4g20800 Bradi2g57946 Bradi4g38387 Bradi4g41270 Bradi1g35960 Bradi4g42957 Bradi3g54465
Bradi1g23650 Bradi2g36490 Bradi4g28690 Bradi1g75887 Bradi1g48432 Bradi3g35377 Bradi1g21964 Bradi2g16560 Bradi4g43346 Bradi3g49970 Bradi3g48886 Bradi3g49810 Bradi1g38390 Bradi2g52022 Bradi3g18460 Bradi3g02130 Bradi3g09977 Bradi3g30530 Bradi3g46020 Bradi1g69925 Bradi3g03990 Bradi4g20750 Bradi4g16394 Bradi5g21070 Bradi1g36330
Bradi4g15150 Bradi1g20170 Bradi3g30480 Bradi1g46440 Bradi3g46007 Bradi1g25017 Bradi1g51595 Bradi1g31193 Bradi4g06000 Bradi1g37311 Bradi2g60590 Bradi2g31645 Bradi2g31200 Bradi5g21830 Bradi1g10640 Bradi3g57335 Bradi4g14277 Bradi3g33895 Bradi4g30527 Bradi4g12820 Bradi2g25370 Bradi1g01580 Bradi5g07930 Bradi1g52285 Bradi2g27080
Bradi2g06060 Bradi2g17710 Bradi1g37590 Bradi1g22101 Bradi5g05060 Bradi2g43537 Bradi4g13403 Bradi5g21465 Bradi1g21570 Bradi2g10790 Bradi2g06627 Bradi3g29017 Bradi2g60380 Bradi3g48490 Bradi2g38256 Bradi3g50780 Bradi1g24140 Bradi3g21100 Bradi3g33900 Bradi4g42140 Bradi2g36053 Bradi1g58588 Bradi1g47600 Bradi1g37020 Bradi4g20600
Bradi1g76012 Bradi2g45830 Bradi3g50250 Bradi3g01277 Bradi2g07040 Bradi2g60710 Bradi1g54690 Bradi2g50710 Bradi2g10623 Bradi4g13697 Bradi4g12831 Bradi2g42160 Bradi3g30510 Bradi1g04125 Bradi1g75790 Bradi1g52280 Bradi2g16180 Bradi5g11600 Bradi4g24228 Bradi2g53033 Bradi2g60886 Bradi5g08560 Bradi4g21230 Bradi4g28182 Bradi1g46320
Bradi1g32540 Bradi4g43010 Bradi2g39590 Bradi2g28007 Bradi2g47420 Bradi2g00511 Bradi4g29326 Bradi4g24315 Bradi5g26370 Bradi4g41965 Bradi1g58970 Bradi3g20650 Bradi3g10810 Bradi2g12340 Bradi4g37203 Bradi5g20945 Bradi3g31940 Bradi4g33495 Bradi5g22961 Bradi1g56416 Bradi2g26670 Bradi3g22920 Bradi5g07360 Bradi3g03350 Bradi2g03830
Bradi4g31645 Bradi1g06560 Bradi1g01570 Bradi4g11071 Bradi5g14120 Bradi1g47636 Bradi3g23200 Bradi1g76292 Bradi2g48057 Bradi3g51577 Bradi4g14530 Bradi4g03440 Bradi2g10337

Regulon: Bradi4g07527 targets
